A KEGG organism pathway
Organism: Populus euphratica (Euphrates poplar) (Eukaryotes > Plants > Eudicots > Willow family)
Genes are placed on KEGG's reference pathway by orthology. The organism may not use every step.

Reaction sequence 1
1) L-Glutamate => 4-Aminobutanoate. L-Glutamate <=> 4-Aminobutanoate + CO2 (R00261, EC 4.1.1.15). Catalysed by glutamate decarboxylase: 105135287, 105108224, 105123705, 105112057, 105112058, 105125952.
2) 4-Aminobutanoate <=> Succinate semialdehyde. 4-Aminobutanoate + Pyruvate <=> Succinate semialdehyde + L-Alanine (R10178, EC 2.6.1.96). Catalysed by 4-aminobutyrate---pyruvate transaminase: 105108440, 105110936.
3) Succinate semialdehyde => Succinate. Succinate semialdehyde + NAD+ + H2O <=> Succinate + NADH + H+ (R00713, EC 1.2.1.24). Catalysed by succinate-semialdehyde dehydrogenase, mitochondrial: 105118032.

Reaction sequence 2 (genes listed for only part of it)
1) Acetyl-CoA <=> Acetoacetyl-CoA. 2 Acetyl-CoA <=> CoA + Acetoacetyl-CoA (R00238, EC 2.3.1.9). Catalysed by acetyl-CoA C-acetyltransferase: 105109356, 105113552.
2) Acetoacetyl-CoA + Acetyl-CoA => (S)-3-Hydroxy-3-methylglutaryl-CoA. (S)-3-Hydroxy-3-methylglutaryl-CoA + CoA <=> Acetyl-CoA + H2O + Acetoacetyl-CoA (R01978, EC 2.3.3.10). Catalysed by hydroxymethylglutaryl-CoA synthase: 105128986, 105132181.
3) (S)-3-Hydroxy-3-methylglutaryl-CoA => Acetoacetate + Acetyl-CoA. (S)-3-Hydroxy-3-methylglutaryl-CoA <=> Acetyl-CoA + Acetoacetate (R01360, EC 4.1.3.4). Catalysed by hydroxymethylglutaryl-CoA lyase: 105133932, 105136935, 105114293.
4) Acetoacetate <=> (R)-3-Hydroxybutanoate. Reaction R01361. No gene is listed for this step.
5) From the product of step 3: Acetoacetate => Acetone. Reaction R01366. No gene is listed for this step.

Further reactions
* Pyruvate => (S)-2-Acetolactate. (S)-2-Acetolactate + CO2 <=> 2 Pyruvate (R00226, EC 2.2.1.6). Catalysed by acetolactate synthase I/II/III large subunit: 105125305, 105139417; acetolactate synthase I/III small subunit: 105111574, 105141928, 105118431, 105115049.
* Butanoic acid => Butanoyl-CoA. ATP + Butanoic acid + CoA <=> AMP + Diphosphate + Butanoyl-CoA (R01176, EC 6.2.1.2). Catalysed by acetate/butyrate---CoA ligase: AAE7 (105122780).
* Crotonoyl-CoA <=> (S)-3-Hydroxybutanoyl-CoA. (S)-3-Hydroxybutanoyl-CoA <=> Crotonoyl-CoA + H2O (R03026, EC 4.2.1.17). Catalysed by enoyl-CoA hydratase: 105122438, 105115385.
* (S)-3-Hydroxybutanoyl-CoA <=> Acetoacetyl-CoA. (S)-3-Hydroxybutanoyl-CoA + NADP+ <=> Acetoacetyl-CoA + NADPH + H+ (R01976, EC 1.1.1.157). Catalysed by 3-hydroxybutyryl-CoA dehydrogenase: 105139160.
* 2-Oxoglutarate => 2-Hydroxyglutarate. 2-Hydroxyglutarate + FAD <=> 2-Oxoglutarate + FADH2 (R03534, EC 1.1.99.2). Catalysed by 2-hydroxyglutarate dehydrogenase: 105136871.
* 4-Hydroxybutanoic acid <=> Succinate semialdehyde. 4-Hydroxybutanoic acid + NADP+ <=> Succinate semialdehyde + H+ + NADPH (R09281, EC 1.1.1.-). Catalysed by glyoxylate/succinic semialdehyde reductase: 105113646, 105118516, 105118957, 105117235.

Compounds on the reference map, across all species
Pyruvate; Acetyl-CoA; L-Glutamate; 2-Oxoglutarate; Succinate; Succinyl-CoA; Fumarate; Methanol; Butanoyl-CoA; Acetoacetate; Acetone; Succinate semialdehyde; Butanoic acid; Acetoacetyl-CoA; 4-Aminobutanoate; (S)-3-Hydroxy-3-methylglutaryl-CoA; (R)-Malate; Diacetyl; (R)-Acetoin; Crotonoyl-CoA; 4-Hydroxybutanoic acid; (R)-3-Hydroxybutanoate; (S)-3-Hydroxybutanoyl-CoA; Maleic acid; Butanal; (S)-Acetoin; Propan-2-ol; Vinylacetyl-CoA; Glutaconyl-1-CoA; Butanoylphosphate; 2-Hydroxyglutarate; (R,R)-Butane-2,3-diol; (S,S)-Butane-2,3-diol; 2-Hydroxyglutaryl-CoA; (R)-3-Hydroxybutanoyl-CoA; (R)-3-((R)-3-Hydroxybutanoyloxy)butanoate; (S)-2-Acetolactate; 1-Butanol; Poly-beta-hydroxybutyrate; 3-Butynoate; 3-Butyn-1-al; 3-Butyn-1-ol; 4-Hydroxybutyryl-CoA; Methyl acetate; meso-2,3-Butanediol; Propane; Butane

Name of this pathway: Butanoate metabolism - Populus euphratica (Euphrates poplar)
KEGG pathway peu00650
Class: Metabolism > Carbohydrate metabolism

Modules complete in this genome
* GABA (gamma-Aminobutyrate) shunt (M00027)

Related pathways
* Glycolysis / Gluconeogenesis; Citrate cycle (TCA cycle); Alanine, aspartate and glutamate metabolism; Arginine and proline metabolism; Pyruvate metabolism; Vitamin B6 metabolism
